A KEGG organism pathway
Organism: Quercus lobata (valley oak) (Eukaryotes > Plants > Eudicots > Beech family)
Genes are placed on KEGG's reference pathway by orthology. The organism may not use every step.
Only part of this genome's gene assignments is listed here.

## Genes
- 115959799: uncharacterized protein LOC115959799 [K01278; EC 3.4.14.5]
- 115969801: protein ELC-like [K12183]
- 115986828: protein ELC-like [K12183]
- 115972755: vacuolar protein sorting-associated protein 32 homolog 2-like [K12194]
- 115975596: vacuolar protein sorting-associated protein 32 homolog 2-like [K12194]
- 115979208: protein SUPPRESSOR OF K(+) TRANSPORT GROWTH DEFECT 1-like [K12196]
- SKD1 (115979563): protein SUPPRESSOR OF K(+) TRANSPORT GROWTH DEFECT 1 [K12196]
- 115983851: protein SUPPRESSOR OF K(+) TRANSPORT GROWTH DEFECT 1-like [K12196]
- 115986017: protein SUPPRESSOR OF K(+) TRANSPORT GROWTH DEFECT 1-like [K12196]
- 115986039: protein SUPPRESSOR OF K(+) TRANSPORT GROWTH DEFECT 1-like [K12196]
- 115986040: protein SUPPRESSOR OF K(+) TRANSPORT GROWTH DEFECT 1-like [K12196]
- 115987282: protein SUPPRESSOR OF K(+) TRANSPORT GROWTH DEFECT 1-like [K12196]
- 115970177: ESCRT-related protein CHMP1A-like [K12197]
- 115983180: ESCRT-related protein CHMP1B [K12197]
- 115974437: vacuolar-sorting protein BRO1 isoform X1 [K12200]
- 115970022: uncharacterized protein LOC115970022 [K15053]
- 115972587: uncharacterized protein LOC115972587 [K15053]

The pathway described above: Virion - Hepatitis viruses - Quercus lobata (valley oak)
KEGG pathway qlo03272
Class: Genetic Information Processing > Information processing in viruses
